Photosynthesis > photophosphorylation > chlororespiration > NADH dehydrogenase-like (NDH) complex > subcomplex B > component PnsB4/NDF6
Marchantia polymorpha, MapMan bin assignment (PLAZA 5.0)

Identifier: 1.1.8.1.3.4
Parent bin: Photosynthesis > photophosphorylation > chlororespiration > NADH dehydrogenase-like (NDH) complex > subcomplex B

Genes assigned to this bin (1):
- Mapoly0149s0008
